A KEGG organism pathway
Organism: Marinomonas mediterranea (Prokaryotes > Bacteria > other Gammaproteobacteria > Marinomonas)
Genes are placed on KEGG's reference pathway by orthology. The organism may not use every step.
Only part of this genome's gene assignments is listed here.

[Reaction sequence 1]
Step 1: Salicylate => 2,5-Dihydroxybenzoate. Salicylate + NADH + Oxygen + H+ <=> 2,5-Dihydroxybenzoate + NAD+ + H2O (R07709, EC 1.14.13.172). Catalysed by naphthalene 1,2-dioxygenase ferredoxin component: Marme_2406; salicylate 5-hydroxylase small subunit: Marme_2405. Alternatively: Salicylate + NADPH + Oxygen + H+ <=> 2,5-Dihydroxybenzoate + NADP+ + H2O (R07710, EC 1.14.13.172). Catalysed by naphthalene 1,2-dioxygenase ferredoxin component: Marme_2406; salicylate 5-hydroxylase small subunit: Marme_2405.

[Further reactions]
* Naphthalene => cis-1,2-Dihydronaphthalene-1,2-diol. Naphthalene + Oxygen + NADH + H+ <=> cis-1,2-Dihydronaphthalene-1,2-diol + NAD+ (R02968, EC 1.14.12.12). Catalysed by naphthalene 1,2-dioxygenase ferredoxin component: Marme_2406.
* 1-Methylnaphthalene => cis-1,2-Dihydroxy-1,2-dihydro-8-methylnaphthalene. 1-Methylnaphthalene + Oxygen + NADH + H+ <=> cis-1,2-Dihydroxy-1,2-dihydro-8-methylnaphthalene + NAD+ (R06909, EC 1.14.12.12). Catalysed by naphthalene 1,2-dioxygenase ferredoxin component: Marme_2406.
* 1-Hydroxymethylnaphthalene => 1-Naphthaldehyde. 1-Hydroxymethylnaphthalene + NAD+ <=> 1-Naphthaldehyde + NADH + H+ (R06917, EC 1.1.1.1). Catalysed by S-(hydroxymethyl)glutathione dehydrogenase / alcohol dehydrogenase: Marme_3396; alcohol dehydrogenase, propanol-preferring: Marme_1200.
* (2-Naphthyl)methanol => 2-Naphthaldehyde. (2-Naphthyl)methanol + NAD+ <=> 2-Naphthaldehyde + NADH + H+ (R06927, EC 1.1.1.1). Catalysed by S-(hydroxymethyl)glutathione dehydrogenase / alcohol dehydrogenase: Marme_3396; alcohol dehydrogenase, propanol-preferring: Marme_1200.
* (2-Naphthyl)methanol => cis-1,2-Dihydroxy-1,2-dihydro-7-hydroxymethylnaphthalene. (2-Naphthyl)methanol + Oxygen + NADH + H+ <=> cis-1,2-Dihydroxy-1,2-dihydro-7-hydroxymethylnaphthalene + NAD+ (R06930, EC 1.14.12.12). Catalysed by naphthalene 1,2-dioxygenase ferredoxin component: Marme_2406.
* 2-Methylnaphthalene => cis-1,2-Dihydroxy-1,2-dihydro-7-methylnaphthalene. 2-Methylnaphthalene + Oxygen + NADH + H+ <=> cis-1,2-Dihydroxy-1,2-dihydro-7-methylnaphthalene + NAD+ (R06937, EC 1.14.12.12). Catalysed by naphthalene 1,2-dioxygenase ferredoxin component: Marme_2406.

This pathway is Naphthalene degradation - Marinomonas mediterranea.
KEGG pathway mme00626
Class: Metabolism > Xenobiotics biodegradation and metabolism

[Modules complete in this genome]
* Salicylate degradation, salicylate => gentisate (M00638)
